PpGpp biosynthesis in Alkalilimnicola ehrlichii

Class: Purine metabolism. Proteins placed by automatic annotation (unreviewed entries).

Sub-pathway: ppGpp from GDP
Step 1 of 1: guanosine-3',5'-bis(diphosphate) 3'-diphosphatase (EC 3.1.7.2). Genes: CAL65_16885 (A0A3E0WNU6), CAL65_01900 (A0A3E0X490)
  guanosine 3',5'-bis(diphosphate) + H2O = GDP + diphosphate + H(+) [RHEA:14253]
